Protein modification > glycosylation > N-linked glycosylation > oligosaccharyl transferase (OST) complex > component OST2
Chenopodium quinoa, MapMan bin assignment (PLAZA 5.0)

Identifier: 18.1.1.5.2
Parent bin: Protein modification > glycosylation > N-linked glycosylation > oligosaccharyl transferase (OST) complex

Genes assigned to this bin (1):
- AUR62036328
